MapMan bin: RNA processing > pre-mRNA splicing > U2-type-intron-specific major spliceosome > U2 small nuclear ribonucleoprotein particle (snRNP) > U2AF pre-RNA splicing auxiliary factor heterodimer > large subunit U2AF2/U2AF65
Species: Solanum tuberosum
Database: MapMan bin assignment (PLAZA 5.0)
Identifier: 16.2.1.2.11.2
Parent bin: RNA processing > pre-mRNA splicing > U2-type-intron-specific major spliceosome > U2 small nuclear ribonucleoprotein particle (snRNP) > U2AF pre-RNA splicing auxiliary factor heterodimer

Genes assigned to this bin (4):
- LOC102584094 (splicing factor U2af large subunit B-like)
- PGSC0003DMG400022438
- PGSC0003DMG400015500
- LOC102585125 (splicing factor U2af large subunit A)
